Organism: Arabidopsis thaliana
Source: MapMan bin assignment (MapMan store resource 532)

Component (2):
AT4G33390, WEB1

Component (2):
PMI15, PMI2

MapMan bin: Cytoskeleton organisation > plastid movement > WEB1-PMI2 actin filament reorganisation complex
Identifier: 20.5.7
Parent bin: Cytoskeleton organisation > plastid movement
Child terms with annotated genes: Cytoskeleton organisation > plastid movement > WEB1-PMI2 actin filament reorganisation complex > component WEB1 (2); Cytoskeleton organisation > plastid movement > WEB1-PMI2 actin filament reorganisation complex > component PMI2 (2)
